Organism: Chaetorhynchus papuensis. Proteins placed by automatic annotation (unreviewed entries).

Member. Genes: Acot11 (CHAPAP_R03789, A0A7K8IRL9)
  butanoyl-CoA + H2O = butanoate + CoA + H(+) [RHEA:40111]
Other members. Genes: Tmem189 (CHAPAP_R09766, A0A7K8IWQ8)

Pathway: fatty acid metabolism (lipid metabolism) in Chaetorhynchus papuensis.
